Pentose and glucuronate interconversion in Isoptericola variabilis 225

Class: Carbohydrate metabolism. Proteins placed by automatic annotation (unreviewed entries).

Member: glucuronate isomerase (EC 5.3.1.12). Genes: Isova_0464 (F6FU65)
  D-glucuronate = D-fructuronate [RHEA:13049]
Member: mannonate dehydratase (EC 4.2.1.8). Genes: uxuA (Isova_2036, F6FPN9), uxuA (Isova_2541, F6FT83)
  D-mannonate = 2-dehydro-3-deoxy-D-gluconate + H2O [RHEA:20097]
